One subsystem of AGORA2 Sphingosinicella microcystinivorans B9, a genome-scale metabolic model of Sphingosinicella microcystinivorans B9, version 2.01: 17 reactions and 6 genes.

1. oxidoreductase, EC 1.14.13.-
   2-Octaprenyl-3-methyl-6-methoxy-1,4-benzoquinone + Nicotinamide adenine dinucleotide phosphate - reduced + O2 → Water + Nicotinamide adenine dinucleotide phosphate + 2-Octaprenyl-3-methyl-5-hydroxy-6-methoxy-1,4-benzoquinone  (cytosol)
   Genes: Sphingosinicella_microcystinivorans_B9__.RAST.CDS.1571 or Sphingosinicella_microcystinivorans_B9__.RAST.CDS.766

2. 3-demethylubiquinone-9 3-o-methyltransferase, EC 2.1.1.64
   S-Adenosyl-L-methionine + 2-Octaprenyl-3-methyl-5-hydroxy-6-methoxy-1,4-benzoquinone ⇌ S-Adenosyl-L-homocysteine + Ubiquinone-8  (cytosol)
   Genes: Sphingosinicella_microcystinivorans_B9__.RAST.CDS.3407

3. S-adenosylmethione:2-demthylmenaquinone methyltransferase (menaquinone 7), reversed, EC 2.1.1.163
   S-Adenosyl-L-homocysteine + proton + Menaquinone 7 → 2-Demethylmenaquinone 7 + S-Adenosyl-L-methionine  (cytosol)

4. 1,4-dihydroxy-2-naphthoate polyprenyltransferase, EC 2.5.1.74
   2-Demethylmenaquinone 7 + Carbon dioxide + Nicotinamide adenine dinucleotide - reduced + Diphosphate → 1,4-Dihydroxy-2-naphthoate + all-trans-Heptaprenyl diphosphate + Nicotinamide adenine dinucleotide  (cytosol)

5. 1,4-dihydroxy-2-naphthoate octaprenyltransferase, EC 2.5.1.74
   1,4-Dihydroxy-2-naphthoate + proton + all-trans-Octaprenyl diphosphate → 2-Demethylmenaquinol 8 + Carbon dioxide + Diphosphate  (cytosol)

6. S-adenosylmethione:2-demthylmenaquinole methyltransferase (menaquinone 8), EC 2.1.1.163
   2-Demethylmenaquinol 8 + S-Adenosyl-L-methionine → S-Adenosyl-L-homocysteine + proton + Menaquinol 8  (cytosol)

7. 3-Dimethylubiquinonol 3-methyltransferase, EC 2.1.1.64
   2-Octaprenyl-3-methyl-5-hydroxy-6-methoxy-1,4-benzoquinol + S-Adenosyl-L-methionine → S-Adenosyl-L-homocysteine + proton + Ubiquinol-8  (cytosol)

8. 2-octaprenyl-6-hydroxyphenol methylase, EC 2.1.1.222, 2.1.1.64
   2-Octaprenyl-6-hydroxyphenol + S-Adenosyl-L-methionine → 2-Octaprenyl-6-methoxyphenol + S-Adenosyl-L-homocysteine + proton  (cytosol)
   Genes: Sphingosinicella_microcystinivorans_B9__.RAST.CDS.3407

9. 2-octaprenyl-6-methoxyphenol hydroxylase (anaerobic), EC 1.14.13.-
   2-Octaprenyl-6-methoxyphenol + 2 ATP + 3 Water + Nicotinamide adenine dinucleotide → 2-Octaprenyl-6-methoxy-1,4-benzoquinol + 2 ADP + 3 proton + Nicotinamide adenine dinucleotide - reduced + 2 hydrogenphosphate  (cytosol)

10. 2-Octaprenyl-6-methoxy-benzoquinol methylase, EC 2.1.1.201
   2-Octaprenyl-6-methoxy-1,4-benzoquinol + S-Adenosyl-L-methionine → 2-Octaprenyl-3-methyl-6-methoxy- 1,4-benzoquinol + S-Adenosyl-L-homocysteine + proton  (cytosol)

11. 2-Octaprenyl-3-methyl-6-methoxy-1,4-benzoquinol hydroxylase (anaerobic), EC 1.14.13.-
   2-Octaprenyl-3-methyl-6-methoxy- 1,4-benzoquinol + 2 ATP + 3 Water + Nicotinamide adenine dinucleotide → 2-Octaprenyl-3-methyl-5-hydroxy-6-methoxy-1,4-benzoquinol + 2 ADP + 3 proton + Nicotinamide adenine dinucleotide - reduced + 2 hydrogenphosphate  (cytosol)

12. Chorismate pyruvate lyase, EC 4.1.3.40
   chorismate → 4-hydroxybenzoate + Pyruvate  (cytosol)

13. Hydroxybenzoate octaprenyltransferase, EC 2.5.1.39
   4-hydroxybenzoate + all-trans-Octaprenyl diphosphate → 3-Octaprenyl-4-hydroxybenzoate + Diphosphate  (cytosol)
   Genes: Sphingosinicella_microcystinivorans_B9__.RAST.CDS.598

14. Octaprenyl-hydroxybenzoate decarboxylase, EC 4.1.1.-
   3-Octaprenyl-4-hydroxybenzoate + proton → 2-Octaprenylphenol + Carbon dioxide  (cytosol)

15. R04987, EC 1.14.13.-
   2-Octaprenylphenol + proton + Nicotinamide adenine dinucleotide phosphate - reduced + O2 → 2-Octaprenyl-6-hydroxyphenol + Water + Nicotinamide adenine dinucleotide phosphate  (cytosol)
   Genes: Sphingosinicella_microcystinivorans_B9__.RAST.CDS.1449

16. 2-Octaprenylphenol hydroxylase (anaerobic)
   2-Octaprenylphenol + 2 ATP + 3 Water + Nicotinamide adenine dinucleotide → 2-Octaprenyl-6-hydroxyphenol + 2 ADP + 3 proton + Nicotinamide adenine dinucleotide - reduced + 2 hydrogenphosphate  (cytosol)

17. o-succinylbenzoate-CoA ligase, EC 6.2.1.26
   ATP + Coenzyme A + o-Succinylbenzoate → AMP + Diphosphate + O-Succinylbenzoyl-CoA  (cytosol)
   Genes: Sphingosinicella_microcystinivorans_B9__.RAST.CDS.2177

Genes: Sphingosinicella_microcystinivorans_B9__.RAST.CDS.1571, Sphingosinicella_microcystinivorans_B9__.RAST.CDS.766, Sphingosinicella_microcystinivorans_B9__.RAST.CDS.3407, Sphingosinicella_microcystinivorans_B9__.RAST.CDS.598, Sphingosinicella_microcystinivorans_B9__.RAST.CDS.1449, Sphingosinicella_microcystinivorans_B9__.RAST.CDS.2177

Subsystem: Ubiquinone and other terpenoid-quinone biosynthesis